RNA processing > pre-mRNA splicing > U12-type-intron-specific minor spliceosome > splicing factor (RBM48)
Zea mays, MapMan bin assignment (PLAZA 5.0)

Identifier: 16.2.4.4
Parent bin: RNA processing > pre-mRNA splicing > U12-type-intron-specific minor spliceosome

Genes assigned to this bin (1):
- LOC100280490 (nucleic acid binding protein)
